BZIP53 targets
Arabidopsis thaliana, PlantRegMap

Transcription factor gene: AT3G62420

Targets from ChIP-seq or literature (2):
ERD5, SDH2-3
